Nitrogen metabolism in Gemmata obscuriglobus UQM 2246
Subsystem of EMBL GEMs Gemmata obscuriglobus UQM 2246, a genome-scale metabolic model of Gemmata obscuriglobus UQM 2246. It holds 10 reactions and 6 genes.
The model file names no subsystems; reactions are grouped by the subsystem or pathway that their identifiers have in BiGG, VMH, KEGG or MetaCyc, so a group may be only a fragment of its pathway.

1. Agmatine deaminase (AGMDA), EC 3.5.3.12
   Agmatine + H2O → H+ + Ammonium + N-Carbamoylputrescine  (cytosol)
   Genes: WP_010035699.1

2. N-carbamoylputrescine amidohydrolase (CBPAH)
   2 H+ + 2 H2O + N-Carbamoylputrescine → Bicarbonate + Ammonium + Putrescine  (cytosol)
   Genes: WP_010041892.1

3. Allantoinase (ALLTN), EC 3.5.2.5
   Allantoin + H2O → Allantoate + H+  (cytosol)

4. GLYCL 2 (GLYCL_2), EC 2.1.2.10
   CO2 + 5,10-Methylenetetrahydrofolate + NADH + Ammonium → Glycine + NAD+ + 5,6,7,8-Tetrahydrofolate  (cytosol)
   Genes: WP_010042794.1

5. Carboxylic acid dissociation (H2CO3D)
   CO2 + H2O ⇌ Carbonic acid  (cytosol)
   Genes: WP_010043747.1 or WP_010048152.1

6. Nitrate reductase (Ubiquinol-8) (NO3R1bpp)
   Ubiquinol-8 [cytosol] + Nitrate [periplasm] → Ubiquinone-8 [cytosol] + H2O [periplasm] + Nitrite [periplasm]

7. Nitrite Reductase (Ubiquinole-8, periplasm) (NTRIR3pp)
   3 Ubiquinol-8 [cytosol] + 2 H+ [periplasm] + Nitrite [periplasm] → 3 Ubiquinone-8 [cytosol] + 2 H2O [periplasm] + Ammonium [periplasm]

8. Nitrite Reductase (Menaquinole-8, periplasm) (NTRIR4pp)
   3 Menaquinol 8 [cytosol] + 2 H+ [periplasm] + Nitrite [periplasm] → 3 Menaquinone 8 [cytosol] + 2 H2O [periplasm] + Ammonium [periplasm]

9. Nitrate reductase (Menaquinol-8) (periplasm) (NO3R2bpp), EC 1.7.99.4
   Menaquinol 8 [cytosol] + Nitrate [periplasm] → Menaquinone 8 [cytosol] + H2O [periplasm] + Nitrite [periplasm]

10. Ureidoglycolate hydrolase (UGLYCH), EC 3.5.3.19
   2 H+ + H2O + (-)-Ureidoglycolate → CO2 + Glyoxylate + 2 Ammonium  (cytosol)
   Genes: WP_029600621.1